LOC710751
Organism: Macaca mulatta

Receptors in cell-cell communication lists:
IFNAR1: listed by ConnectomeDB2025; inferred from the human pair; PMID 21856167, 17174979
IFNAR2: listed by ConnectomeDB2025; inferred from the human pair; PMID 21856167, 17174979